Cofactor and Prosthetic Group Biosynthesis in Edaphobacter aggregans DSM 19364
Subsystem of EMBL GEMs Edaphobacter aggregans DSM 19364, a genome-scale metabolic model of Edaphobacter aggregans DSM 19364. It holds 126 reactions and 103 genes.
The model file names no subsystems; reactions are grouped by the subsystem or pathway that their identifiers have in BiGG, VMH, KEGG or MetaCyc, so a group may be only a fragment of its pathway.

- Chorismate + L-Glutamine -> 4-amino-4-deoxychorismate + L-Glutamate in the cytosol. 4-amino-4-deoxychorismate synthase (EC 2.6.1.85), encoded by WP_051978358.1.
- 4-amino-4-deoxychorismate -> 4-Aminobenzoate + H+ + Pyruvate in the cytosol. 4-aminobenzoate synthase (EC 4.1.3.38), encoded by WP_051978358.1.
- 4-Aminobenzoate + 6-hydroxymethyl-dihydropterin pyrophosphate -> Dihydropteroate + Diphosphate in the cytosol. Dihydropteroate synthase (EC 2.5.1.15), encoded by WP_035346814.1.
- ATP + Dihydropteroate + L-Glutamate -> ADP + 7,8-Dihydrofolate + H+ + Phosphate in the cytosol. Dihydrofolate synthase (EC 6.3.2.17), encoded by WP_035347317.1 or WP_035351717.1.
- 7,8-Dihydrofolate + H+ + NADPH <-> NADP+ + 5,6,7,8-Tetrahydrofolate in the cytosol. Dihydrofolate reductase (EC 1.5.1.3), encoded by WP_035359339.1.
- Glyceraldehyde 3-phosphate + H+ + Pyruvate -> CO2 + 1-deoxy-D-xylulose 5-phosphate in the cytosol. 1-deoxy-D-xylulose 5-phosphate synthase (EC 2.2.1.7), encoded by WP_035347871.1.
- 1-deoxy-D-xylulose 5-phosphate + H+ + NADPH -> 2-C-methyl-D-erythritol 4-phosphate + NADP+ in the cytosol. 1-deoxy-D-xylulose reductoisomerase (EC 1.1.1.267), encoded by WP_035351231.1.
- 2-C-methyl-D-erythritol 4-phosphate + CTP + H+ -> 4-(cytidine 5'-diphospho)-2-C-methyl-D-erythritol + Diphosphate in the cytosol. 2-C-methyl-D-erythritol 4-phosphate cytidylyltransferase (EC 2.7.7.60), encoded by WP_035347927.1.
- 4-(cytidine 5'-diphospho)-2-C-methyl-D-erythritol + ATP -> 2-phospho-4-(cytidine 5'-diphospho)-2-C-methyl-D-erythritol + ADP + H+ in the cytosol. 4-(cytidine 5'-diphospho)-2-C-methyl-D-erythritol kinase (EC 2.7.1.148), encoded by WP_035348185.1.
- 2-phospho-4-(cytidine 5'-diphospho)-2-C-methyl-D-erythritol -> 2-C-methyl-D-erythritol 2,4-cyclodiphosphate + CMP in the cytosol. 2-C-methyl-D-erythritol 2,4-cyclodiphosphate synthase (EC 4.6.1.12), encoded by WP_035347928.1.
- 2-C-methyl-D-erythritol 2,4-cyclodiphosphate + NADH -> 1-hydroxy-2-methyl-2-(E)-butenyl 4-diphosphate + H2O + NAD+ in the cytosol. 2C-methyl-D-erythritol 2,4 cyclodiphosphate dehydratase, encoded by WP_035351282.1 or WP_035356213.1.
- H+ + 1-hydroxy-2-methyl-2-(E)-butenyl 4-diphosphate + NADH -> Dimethylallyl diphosphate + H2O + NAD+ in the cytosol. 1-hydroxy-2-methyl-2-(E)-butenyl 4-diphosphate reductase (dmpp) (EC 1.17.1.2), encoded by WP_035349257.1 or WP_035358975.1.
- Dimethylallyl diphosphate + Isopentenyl diphosphate -> Geranyl diphosphate + Diphosphate in the cytosol. Dimethylallyltranstransferase (EC 2.5.1.1), encoded by WP_035351326.1 or WP_035354545.1.
- Geranyl diphosphate + Isopentenyl diphosphate -> Farnesyl diphosphate + Diphosphate in the cytosol. Geranyltranstransferase (EC 2.5.1.10), encoded by WP_035350375.1 or WP_035351326.1 or WP_035354545.1.
- Farnesyl diphosphate + H2O + Protoheme -> Heme O + Diphosphate in the cytosol. Heme O synthase (EC 2.5.1.-), encoded by WP_035351271.1.
- Farnesyl diphosphate + 5 Isopentenyl diphosphate -> All-trans-Octaprenyl diphosphate + 5 Diphosphate in the cytosol. Octaprenyl pyrophosphate synthase (EC 2.5.1.90), encoded by WP_035354545.1.
- 1,4-Dihydroxy-2-naphthoate + All-trans-Octaprenyl diphosphate -> 2-Demethylmenaquinone 8 + CO2 + H+ + Diphosphate in the cytosol. 1,4-dihydroxy-2-naphthoate octaprenyltransferase, no gene assigned.
- 2-Demethylmenaquinone 8 + S-Adenosyl-L-methionine -> S-Adenosyl-L-homocysteine + H+ + Menaquinone 8 in the cytosol. S-adenosylmethione:2-demethylmenaquinone methyltransferase, encoded by WP_051978724.1.
- L-Aspartate + Menaquinone 8 -> H+ + Iminoaspartate + Menaquinol 8 in the cytosol. L-aspartate oxidase, encoded by WP_064742635.1.
- Dihydroxyacetone phosphate + Iminoaspartate -> 2 H2O + Phosphate + Quinolinate in the cytosol. Quinolinate synthase (EC 2.5.1.72), encoded by WP_035350634.1.
- 2 H+ + 5-Phospho-alpha-D-ribose 1-diphosphate + Quinolinate -> CO2 + Nicotinate D-ribonucleotide + Diphosphate in the cytosol. Nicotinate-nucleotide diphosphorylase (carboxylating) (EC 2.4.2.19), encoded by WP_035350096.1.
- Farnesyl diphosphate + 8 Isopentenyl diphosphate -> 8 Diphosphate + Undecaprenyl diphosphate in the cytosol. Undecaprenyl diphosphate synthase (EC 2.5.1, 2.5.1.31, 2.5.1.), encoded by WP_035351239.1.
- H+ + 1-hydroxy-2-methyl-2-(E)-butenyl 4-diphosphate + NADH -> H2O + Isopentenyl diphosphate + NAD+ in the cytosol. 1-hydroxy-2-methyl-2-(E)-butenyl 4-diphosphate reductase (ipdp) (EC 1.17.1.2), encoded by WP_035349257.1 or WP_035358975.1.
- 1-deoxy-D-xylulose 5-phosphate + NAD+ + O-Phospho-4-hydroxy-L-threonine -> CO2 + H+ + 2 H2O + NADH + Pyridoxine 5'-phosphate + Phosphate in the cytosol. Pyridoxine 5'-phosphate synthase, no gene assigned.
- O2 + Pyridoxine 5'-phosphate -> Hydrogen peroxide + Pyridoxal 5'-phosphate in the cytosol. Pyridoxine 5'-phosphate oxidase (EC 1.4.3.5), encoded by WP_035350802.1.
- D-Alanine + Pyridoxal 5'-phosphate -> Pyridoxamine 5'-phosphate + Pyruvate in the cytosol. D-alanine transaminase, encoded by WP_035347118.1.
- H2O + Pyridoxamine 5'-phosphate -> Phosphate + Pyridoxamine in the cytosol. Hypothetical enyme (EC 3.1.3.74), no gene assigned.
- H2O + O2 + Pyridoxamine 5'-phosphate -> Hydrogen peroxide + Ammonium + Pyridoxal 5'-phosphate in the cytosol. Pyridoxamine 5'-phosphate oxidase (EC 1.4.3.5), encoded by WP_035350802.1.
- L-Alanine + Pyridoxal 5'-phosphate -> Pyridoxamine 5'-phosphate + Pyruvate in the cytosol. Alanine transaminase, encoded by WP_035347118.1.
- H2O + Pyridoxal 5'-phosphate -> Phosphate + Pyridoxal in the cytosol. Pyridoxal 5-phosphate phosphatase (EC 3.1.3.74), encoded by WP_035348733.1.
- ATP + Pyridoxal -> ADP + H+ + Pyridoxal 5'-phosphate in the cytosol. Pyridoxal kinase (EC 2.7.1.35), no gene assigned.
- H2O + Pyridoxine 5'-phosphate -> Phosphate + Pyridoxine in the cytosol. Pyridoxine 5-phosphate phosphatase (EC 3.1.3.74), encoded by WP_035348733.1.
- ATP + L-Cysteine + 1-deoxy-D-xylulose 5-phosphate + L-Tyrosine -> 4-Methyl-5-(2-phosphoethyl)-thiazole + L-Alanine + AMP + CO2 + H+ + H2O + Diphosphate + 4-Hydroxy-benzyl alcohol in the cytosol. Thiazole phosphate synthesis, encoded by WP_035349233.1 or WP_035355202.1 or WP_051979182.1.
- 2-Methyl-4-amino-5-hydroxymethylpyrimidine diphosphate + 4-Methyl-5-(2-phosphoethyl)-thiazole + H+ -> Diphosphate + Thiamin monophosphate in the cytosol. Thiamine-phosphate diphosphorylase (EC 2.5.1.3), encoded by WP_051979737.1.
- ATP + Thiamin monophosphate -> ADP + Thiamine diphosphate in the cytosol. Thiamine-phosphate kinase (EC 2.7.4.16), encoded by WP_035355202.1.
- ATP + Dehydroglycine + 1-deoxy-D-xylulose 5-phosphate + H+ + IscS with bound sulfur + NADPH -> 4-Methyl-5-(2-phosphoethyl)-thiazole + AMP + CO2 + 2 H2O + IscS sulfur acceptor protein + NADP+ + Diphosphate in the cytosol. Thiazole phosphate synthesis, encoded by (WP_035349233.1 and WP_035352202.1 and WP_035353201.1 and WP_051979651.1) or (WP_035349233.1 and WP_035352202.1 and WP_051979651.1 and WP_084080301.1).
- L-Cysteine + IscS sulfur acceptor protein -> L-Alanine + IscS with bound sulfur in the cytosol. ISC Cysteine desulfuration, encoded by WP_035348063.1 or WP_035352202.1.
- [2Fe-1S] desulfurated iron-sulfur cluster + IscS with bound sulfur + IscU scaffold protein -> 4 H+ + IscS sulfur acceptor protein + IscU with bound [2Fe-2S] cluster in the cytosol. ISC [2Fe-2S] regeneration, encoded by (WP_035348062.1 and WP_035348063.1) or (WP_035352202.1 and WP_035356189.1).
- FADH2 + 2 Fe2+ + 2 IscS with bound sulfur + IscU with bound [2Fe-2S] cluster -> FAD + 6 H+ + 2 IscS sulfur acceptor protein + IscU with two bound [2Fe-2S] clusters in the cytosol. ISC [2Fe-2S] Synthesis II, encoded by WP_035352202.1 and WP_035356189.1.
- FADH2 + 2 H+ + IscU with two bound [2Fe-2S] clusters -> FAD + IscU with bound [4Fe-4S] cluster in the cytosol. ISC [4Fe-4S] Reduction, encoded by WP_035348062.1 or (WP_035352202.1 and WP_035356189.1).
- 4 H+ + IscU with bound [4Fe-4S] cluster -> [4Fe-4S] iron-sulfur cluster + IscU scaffold protein in the cytosol. ISC [4Fe-4S] Transfer, encoded by (WP_035348061.1 and WP_035348062.1) or (WP_035352202.1 and WP_035356189.1).
- [4Fe-4S] iron-sulfur cluster + 2 S-Adenosyl-L-methionine + H+ + NAD+ + Octanoate (protein bound) -> [2Fe-2S] iron-sulfur cluster + 2 5'-Deoxyadenosine + 2 Fe2+ + Lipoate (protein bound) + 2 L-Methionine + NADH in the cytosol. Lipoate synthase, encoded by WP_035348263.1.
- [2Fe-2S] iron-sulfur cluster + S-Adenosyl-L-methionine + Dethiobiotin -> [2Fe-1S] desulfurated iron-sulfur cluster + Biotin + 5'-Deoxyadenosine + H+ + L-Methionine in the cytosol. Biotin synthase, no gene assigned.
- Dethiobiotin + 2 Sulfur <-> Biotin + Hydrogen sulfide in the cytosol. Biotin synthase (EC 2.8.1.6), no gene assigned.
- 5'-Deoxyadenosine + H2O -> 5'-deoxyribose + Adenine in the cytosol. 5'-deoxyadenosine nuclosidase, no gene assigned.
- Fe2+ + Protoporphyrin -> 2 H+ + Protoheme in the cytosol. Ferrochelatase (EC 4.99.1.1), encoded by WP_035348100.1 or WP_051978802.1.
- Fe2+ + Sirohydrochlorin -> 3 H+ + Siroheme in the cytosol. Sirohydrochlorin ferrochelatase (EC 4.99.1.4), encoded by WP_035350771.1.
- 4 H+ + IscU with bound [2Fe-2S] cluster -> [2Fe-2S] iron-sulfur cluster + IscU scaffold protein in the cytosol. ISC [2Fe-2S] Transfer, encoded by (WP_035348061.1 and WP_035348062.1) or (WP_035352202.1 and WP_035356189.1).
- ATP + L-Glutamate + TRNA (Glu) -> AMP + L-Glutamyl-tRNA(Glu) + Diphosphate in the cytosol. Glutamyl-tRNA synthetase (EC 6.1.1.24), encoded by WP_051978128.1 or WP_051978684.1.
- L-Glutamyl-tRNA(Glu) + H+ + NADPH -> L-Glutamate 1-semialdehyde + NADP+ + TRNA (Glu) in the cytosol. Glutamyl-tRNA reductase (EC 1.2.1.70), encoded by WP_035348926.1.
- L-Glutamate 1-semialdehyde <-> 5-Amino-4-oxopentanoate in the cytosol. Glutamate-1-semialdehyde aminotransferase (EC 5.4.3.8), encoded by WP_035349617.1.
- 2 5-Amino-4-oxopentanoate -> H+ + 2 H2O + Porphobilinogen in the cytosol. Porphobilinogen synthase (EC 4.2.1.24), encoded by WP_035347269.1.
- H2O + 4 Porphobilinogen -> Hydroxymethylbilane + 4 Ammonium in the cytosol. Hydroxymethylbilane synthase (EC 4.3.1.8), encoded by WP_035348929.1.
- Hydroxymethylbilane -> H2O + Uroporphyrinogen III in the cytosol. Uroporphyrinogen-III synthase (EC 4.2.1.75), encoded by WP_035348931.1 or WP_051978459.1.
- 2 S-Adenosyl-L-methionine + Uroporphyrinogen III -> 2 S-Adenosyl-L-homocysteine + Dihydrosirohydrochlorin + H+ in the cytosol. Uroporphyrinogen methyltransferase (EC 2.1.1.107), encoded by WP_035348931.1 or WP_035350771.1.
- Dihydrosirohydrochlorin + NAD+ -> H+ + NADH + Sirohydrochlorin in the cytosol. Sirohydrochlorin dehydrogenase (NAD) (EC 1.3.1.76), encoded by WP_035350771.1.
- 4 H+ + Uroporphyrinogen III -> 4 CO2 + Coproporphyrinogen III in the cytosol. Uroporphyrinogen decarboxylase (uroporphyrinogen III) (EC 4.1.1.37), encoded by WP_084080013.1.
- Coproporphyrinogen III + 2 H+ + O2 -> 2 CO2 + 2 H2O + Protoporphyrinogen IX in the cytosol. Coproporphyrinogen oxidase (O2 required) (EC 1.3.3.3), encoded by WP_035350369.1.
- 1.5 O2 + Protoporphyrinogen IX -> 3 H2O + Protoporphyrin in the cytosol. Protoporphyrinogen oxidase (aerobic) (EC 1.3.3.4), encoded by WP_035347472.1 or WP_035348102.1.
- L-Glutamate + 2-Oxo-3-hydroxy-4-phosphobutanoate <-> 2-Oxoglutarate + O-Phospho-4-hydroxy-L-threonine in the cytosol. O-Phospho-4-hydroxy-L-threonine:2-oxoglutarate aminotransferase (EC 2.6.1.52), no gene assigned.
- 2-Demethylmenaquinol 8 + S-Adenosyl-L-methionine -> S-Adenosyl-L-homocysteine + H+ + Menaquinol 8 in the cytosol. S-adenosylmethione:2-demthylmenaquinole methyltransferase (menaquinone 8) (EC 2.1.1.163), encoded by WP_051978724.1.
- 5-amino-1-(5-phospho-D-ribosyl)imidazole + H2O -> 4-Amino-2-methyl-5-phosphomethylpyrimidine + 2 Formate + 4 H+ in the cytosol. 4-amino-2-methyl-5-phosphomethylpyrimidine synthetase, encoded by WP_035355287.1.
- 4-Amino-2-methyl-5-phosphomethylpyrimidine + ATP -> 2-Methyl-4-amino-5-hydroxymethylpyrimidine diphosphate + ADP in the cytosol. Phosphomethylpyrimidine kinase (EC 2.7.4.7), encoded by WP_035349236.1.
- 5-amino-1-(5-phospho-D-ribosyl)imidazole + H2O + NAD+ -> 4-Amino-2-methyl-5-phosphomethylpyrimidine + 2 Formate + 3 H+ + NADH in the cytosol. 4-amino-2-methyl-5-phosphomethylpyrimidine synthetase, encoded by WP_035355287.1.
- L-Aspartate + H+ -> Beta-Alanine + CO2 in the cytosol. Aspartate 1-decarboxylase (EC 4.1.1.15), encoded by WP_035349964.1 or WP_035353956.1 or WP_051979477.1.
- Beta-Alanine + ATP + (R)-Pantoate -> AMP + H+ + (R)-Pantothenate + Diphosphate in the cytosol. Pantothenate synthase (EC 6.3.2.1), encoded by WP_035349261.1.
- ATP + (R)-Pantothenate -> D-4'-Phosphopantothenate + ADP + H+ in the cytosol. Pantothenate kinase (EC 2.7.1.33), encoded by WP_035350094.1.
- D-4'-Phosphopantothenate + CTP + L-Cysteine -> N-((R)-4-Phosphopantothenoyl)-L-cysteine + CMP + H+ + Diphosphate in the cytosol. Phosphopantothenate-cysteine ligase (EC 6.3.2.5), encoded by WP_035347729.1.
- N-((R)-4-Phosphopantothenoyl)-L-cysteine + H+ -> CO2 + Pantetheine 4'-phosphate in the cytosol. Phosphopantothenoylcysteine decarboxylase (EC 4.1.1.36), encoded by WP_035347729.1.
- ATP + H+ + Pantetheine 4'-phosphate -> Dephospho-CoA + Diphosphate in the cytosol. Pantetheine-phosphate adenylyltransferase (EC 2.7.7.3), encoded by WP_035348666.1.
- ATP + Dephospho-CoA -> ADP + CoA + H+ in the cytosol. Dephospho-CoA kinase (EC 2.7.1.24), encoded by WP_035349622.1.
- L-Aspartate + Ubiquinone-8 -> H+ + Iminoaspartate + Ubiquinol-8 in the cytosol. L-aspartate oxidase, encoded by WP_064742635.1.
- L-Aspartate + Fumarate -> H+ + Iminoaspartate + Succinate in the cytosol. L-aspartate oxidase (EC 1.5.99), encoded by WP_064742635.1.
- L-Aspartate + O2 -> H+ + Hydrogen peroxide + Iminoaspartate in the cytosol. L-aspartate oxidase (EC 1.4.3.16), encoded by WP_064742635.1.
- ATP + Cobinamide + H+ <-> Adenosyl cobinamide + Inorganic triphosphate in the cytosol. Cobinamide adenyltransferase (EC 2.5.1.17), encoded by WP_035347347.1.
- ATP + Cob(I)alamin + H+ <-> Adenosylcobalamin + Inorganic triphosphate in the cytosol. Cob(I)alamin adenosyltransferase (EC 2.5.1.17), encoded by WP_035347347.1.
- ATP + Cobinamide + H2O -> Adenosyl cobinamide + Phosphate + Diphosphate in the cytosol. Cobinamide adenyltransferase, encoded by WP_035347347.1.
- ATP + Cob(I)alamin + H2O -> Adenosylcobalamin + Phosphate + Diphosphate in the cytosol. Cob(I)alamin adenosyltransferase (EC 2.5.1.17), encoded by WP_035347347.1.
- D-Ribulose 5-phosphate -> 3,4-dihydroxy-2-butanone 4-phosphate + Formate + H+ in the cytosol. 3,4-Dihydroxy-2-butanone-4-phosphate synthase (EC 4.1.99.12), encoded by WP_035350443.1 or WP_035355522.1.
- 4-(1-D-Ribitylamino)-5-aminouracil + 3,4-dihydroxy-2-butanone 4-phosphate -> 6,7-Dimethyl-8-(1-D-ribityl)lumazine + 2 H2O + Phosphate in the cytosol. Riboflavin synthase (EC 2.5.1.78), no gene assigned.
- 2 6,7-Dimethyl-8-(1-D-ribityl)lumazine -> 4-(1-D-Ribitylamino)-5-aminouracil + Riboflavin in the cytosol. Riboflavin synthase (EC 2.5.1.9), encoded by WP_035347816.1 or WP_035359748.1.
- H+ + NADH + Riboflavin -> NAD+ + Reduced riboflavin in the cytosol. Flavin reductase (NAD) (EC 1.5.1.41), encoded by WP_035349085.1.
- ATP + Riboflavin -> ADP + FMN + H+ in the cytosol. Riboflavin kinase (EC 2.7.1.26), encoded by WP_035348647.1.
- ATP + FMN + H+ -> FAD + Diphosphate in the cytosol. FMN adenylyltransferase (EC 2.7.7.2), encoded by WP_035348647.1.
- FMN + H+ + NADH -> Reduced FMN + NAD+ in the cytosol. FMN reductase (EC 1.5.1.42), encoded by WP_035355144.1.
- ATP + 1-deoxy-D-xylulose -> ADP + 1-deoxy-D-xylulose 5-phosphate + H+ in the cytosol. 1-Deoxy-D-xylulose kinase (EC 2.7.1), encoded by WP_035349824.1.
- D-Erythrose 4-phosphate + H2O + NAD+ <-> 4-Phospho-D-erythronate + 2 H+ + NADH in the cytosol. Erythrose 4-phosphate dehydrogenase (EC 1.2.1.72), encoded by WP_035351017.1.
- 4-Phospho-D-erythronate + NAD+ <-> H+ + NADH + 2-Oxo-3-hydroxy-4-phosphobutanoate in the cytosol. Erythronate 4-phosphate (4per) dehydrogenase (EC 1.1.1.290), no gene assigned.
- ATP + GDP -> AMP + H+ + Guanosine 3',5'-bis(diphosphate) in the cytosol. GDP diphosphokinase (EC 2.7.6.5), encoded by WP_084080024.1.
- H2O + Guanosine 3',5'-bis(diphosphate) -> GDP + Diphosphate in the cytosol. Guanosine-3',5'-bis(diphosphate) 3'-diphosphatase (EC 3.1.7.2), encoded by WP_035350224.1.
- Oxidized glutathione + H+ + NADPH <-> 2 Reduced glutathione + NADP+ in the cytosol. Glutathione oxidoreductase (EC 1.8.1.7), encoded by WP_035354448.1.
- Reduced glutathione + H2O -> Cys-Gly + L-Glutamate in the periplasm. Glutathione hydralase (periplasmic) (EC 3.4.19, 3.4.19.13), encoded by WP_084079999.1.
- GTP + H2O -> 2-Amino-4-hydroxy-6-(erythro-1,2,3-trihydroxypropyl)dihydropteridine triphosphate + Formate + H+ in the cytosol. GTP cyclohydrolase I (EC 3.5.4.16), encoded by WP_035348429.1 or WP_035359329.1.
- 2-Amino-4-hydroxy-6-(erythro-1,2,3-trihydroxypropyl)dihydropteridine triphosphate + H2O -> Dihydroneopterin monophosphate + H+ + Diphosphate in the cytosol. Dihydroneopterin triphosphate pyrophosphatase (EC 3.6.1.67), encoded by WP_035357163.1 or WP_035359285.1.
- Dihydroneopterin monophosphate + H2O -> Dihydroneopterin + Phosphate in the cytosol. Dihydroneopterin monophosphate dephosphorylase (EC 3.6.1.-), encoded by WP_035357163.1.
- Dihydroneopterin <-> 6-hydroxymethyl dihydropterin + Glycolaldehyde in the cytosol. Dihydroneopterin aldolase reversible (EC 4.1.2.25), no gene assigned.
- 6-hydroxymethyl dihydropterin + ATP -> 6-hydroxymethyl-dihydropterin pyrophosphate + AMP + H+ in the cytosol. 6-hydroxymethyl-dihydropterin pyrophosphokinase (EC 2.7.6.3), encoded by WP_035346917.1.
- GTP + 3 H2O -> 2,5-Diamino-6-(ribosylamino)-4-(3H)-pyrimidinone 5'-phosphate + Formate + 2 H+ + Diphosphate in the cytosol. GTP cyclohydrolase II (25drapp) (EC 3.5.4.25), encoded by WP_035350443.1 or WP_035355522.1.
- 2,5-Diamino-6-(ribosylamino)-4-(3H)-pyrimidinone 5'-phosphate + H+ + H2O -> 5-Amino-6-(5'-phosphoribosylamino)uracil + Ammonium in the cytosol. Diaminohydroxyphosphoribosylaminopryrimidine deaminase (25drapp) (EC 3.5.4.26), encoded by WP_035347818.1.
- 5-Amino-6-(5'-phosphoribosylamino)uracil + H+ + NADPH -> 5-Amino-6-(5'-phosphoribitylamino)uracil + NADP+ in the cytosol. 5-amino-6-(5-phosphoribosylamino)uracil reductase (EC 1.1.1.193), encoded by WP_035347818.1.
- 5-Amino-6-(5'-phosphoribitylamino)uracil + H2O -> 4-(1-D-Ribitylamino)-5-aminouracil + Phosphate in the cytosol. Pyrimidine phosphatase (EC 3.1.3.-), no gene assigned.
- ATP + GTP -> AMP + Guanosine 3'-diphosphate 5'-triphosphate + H+ in the cytosol. GTP diphosphokinase (EC 2.7.6.5), encoded by WP_084080024.1.
- Guanosine 3'-diphosphate 5'-triphosphate + H2O -> GTP + Diphosphate in the cytosol. Guanosine 3'-diphosphate 5'-triphosphate 3'-diphosphatase (EC 3.1.7.2), encoded by WP_035350224.1.
- 4-Amino-5-hydroxymethyl-2-methylpyrimidine + ATP -> 4-Amino-2-methyl-5-phosphomethylpyrimidine + ADP + H+ in the cytosol. Hydroxymethylpyrimidine kinase (ATP) (EC 2.7.1.49), encoded by WP_035349236.1.
- Chorismate <-> Isochorismate in the cytosol. Isochorismate synthase (EC 5.4.4.2), no gene assigned.
- H2O + Isochorismate -> 2,3-Dihydro-2,3-dihydroxybenzoate + Pyruvate in the cytosol. Isochorismatase (EC 3.3.2.1), encoded by WP_035352679.1.
- 2,3-Dihydro-2,3-dihydroxybenzoate + NAD+ <-> 2,3-Dihydroxybenzoate + H+ + NADH in the cytosol. 2,3-dihydro-2,3-dihydroxybenzoate dehydrogenase (EC 1.3.1.28), encoded by WP_035356634.1 or WP_035356931.1.
- 2,3-Dihydroxybenzoate + ATP + H+ -> (2,3-Dihydroxybenzoyl)adenylate + Diphosphate in the cytosol. 2,3-dihydroxybenzoate adenylate synthase (EC 2.7.7.58), encoded by WP_051979045.1.
- 3 (2,3-Dihydroxybenzoyl)adenylate + 3 L-seryl-AMP -> 6 AMP + Enterochelin + 9 H+ in the cytosol. Enterochelin synthase, encoded by WP_035356947.1.
- 2,3-Dihydroxybenzoate + ATP -> (2,3-Dihydroxybenzoyl)adenylate + Diphosphate in the cytosol. 2,3-dihydroxybenzoate adenylate synthase (EC 2.7.7.58), encoded by WP_051979045.1.
- H+ + Octanoyl-ACP (n-C8:0ACP) -> Acyl carrier protein + Octanoate (protein bound) in the cytosol. Lipoyl(octanoyl) transferase, encoded by WP_084079890.1.
- 3-Methyl-2-oxobutanoate + H2O + 5,10-Methylenetetrahydrofolate -> 2-Dehydropantoate + 5,6,7,8-Tetrahydrofolate in the cytosol. 3-methyl-2-oxobutanoate hydroxymethyltransferase (EC 2.1.2.11), encoded by WP_035349259.1.
- 2-Dehydropantoate + H+ + NADPH -> NADP+ + (R)-Pantoate in the cytosol. 2-dehydropantoate 2-reductase (EC 1.1.1.169), encoded by WP_035347267.1 or WP_035347848.1.
- H2O + NAD+ -> AMP + 2 H+ + NMN in the cytosol. NAD diphosphatase (EC 3.6.1.9), encoded by WP_035358944.1.
- ATP + H+ + NMN -> NAD+ + Diphosphate in the cytosol. Nicotinamide-nucleotide adenylyltransferase (EC 2.7.7.18), encoded by WP_035347351.1 or WP_035349157.1.
- ATP + NAD+ -> ADP + H+ + NADP+ in the cytosol. NAD kinase (EC 2.7.1.23), encoded by WP_035350246.1.
- H2O + NAD+ -> ADPribose + H+ + Nicotinamide in the cytosol. NAD nucleosidase (EC 3.5.1.-), no gene assigned.
- H2O + Nicotinamide -> Nicotinate + Ammonium in the cytosol. Nicotinamidase (EC 3.5.1.19), encoded by WP_035351247.1 or WP_035352679.1.
- ATP + H2O + Nicotinate + 5-Phospho-alpha-D-ribose 1-diphosphate -> ADP + Nicotinate D-ribonucleotide + Phosphate + Diphosphate in the cytosol. Nicotinic acid mononucleotide pyrophosphorylase (EC 6.3.4.21), encoded by WP_035359171.1.
- H2O + NMN -> Phosphate + N Ribosylnicotinamide C11H15N2O5 in the extracellular space. Nmn hydrolysis (EC 3.1.3.5), encoded by WP_035348430.1.
- ATP + H+ + L-Serine <-> Diphosphate + L-seryl-AMP in the cytosol. (L-seryl)adenylate synthase, no gene assigned.
- 2-Succinyl-6-hydroxy-2,4-cyclohexadiene-1-carboxylate -> H2O + O-Succinylbenzoate in the cytosol. O-succinylbenzoate-CoA synthase (EC 4.2.1.113), encoded by WP_035350268.1.
- ATP + CoA + O-Succinylbenzoate -> AMP + Diphosphate + O-Succinylbenzoyl-CoA in the cytosol. O-succinylbenzoate-CoA ligase (EC 6.2.1.26), no gene assigned.
- H+ + O-Succinylbenzoyl-CoA -> 1,4-dihydroxy-2-napthoyl-CoA + H2O in the cytosol. 1,4-dihydroxy-2-napthoyl-CoA synthase, no gene assigned.
- 1,4-dihydroxy-2-napthoyl-CoA + H2O -> CoA + 1,4-Dihydroxy-2-naphthoate + H+ in the cytosol. 1,4-dihydroxy-2-napthoyl-CoA thioesterase, encoded by WP_035351256.1.
- S-Adenosyl-L-methionine + NADPH + L-Tyrosine -> P-Cresol + 5'-Deoxyadenosine + Dehydroglycine + H+ + L-Methionine + NADP+ in the cytosol. Tyrosine lyase (EC 4.1.99.19), encoded by WP_035350209.1 or WP_051979182.1.

Genes: WP_051978358.1, WP_035347118.1, WP_051978724.1, WP_035355287.1, WP_035347818.1, WP_035349964.1, WP_035353956.1, WP_051979477.1, WP_064742635.1, WP_035347347.1, WP_035348185.1, WP_035350369.1, WP_035350443.1, WP_035355522.1, WP_035356634.1, WP_035356931.1, WP_051979045.1, WP_035359339.1, WP_035347317.1, WP_035351717.1, WP_035351256.1, WP_035346814.1, WP_035351326.1, WP_035354545.1, WP_035349257.1, WP_035358975.1, WP_035357163.1, WP_035359285.1, WP_035349622.1, WP_035347267.1, WP_035347848.1, WP_035351231.1, WP_035347871.1, WP_035349824.1, WP_035351017.1, WP_035356947.1, WP_035348100.1, WP_051978802.1, WP_035349085.1, WP_035348647.1, WP_035355144.1, WP_035349617.1, WP_084080024.1, WP_035350224.1, WP_035348926.1, WP_051978128.1, WP_051978684.1, WP_035350375.1, WP_035354448.1, WP_084079999.1, WP_035348429.1, WP_035359329.1, WP_035351271.1, WP_035348929.1, WP_035349236.1, WP_035346917.1, WP_035348062.1, WP_035348063.1, WP_035352202.1, WP_035356189.1, WP_035348061.1, WP_035352679.1, WP_084079890.1, WP_035348263.1, WP_035351282.1, WP_035356213.1, WP_035347928.1, WP_035347927.1, WP_035349259.1, WP_035358944.1, WP_035350246.1, WP_035359171.1, WP_035347351.1, WP_035349157.1, WP_035348430.1, WP_035351247.1, WP_035350096.1, WP_035349261.1, WP_035350802.1, WP_035348733.1, WP_035350094.1, WP_035347269.1, WP_035347729.1, WP_035347472.1, WP_035348102.1, WP_035348666.1, WP_035350634.1, WP_035347816.1, WP_035359748.1, WP_035350771.1, WP_035350268.1, WP_035349233.1, WP_035355202.1, WP_051979182.1, WP_035353201.1, WP_051979651.1, WP_084080301.1, WP_051979737.1, WP_035350209.1, WP_035351239.1, WP_035348931.1, WP_051978459.1, WP_084080013.1